Homologous recombination - Phycodurus eques (leafy seadragon)
KEGG pathway pee03440
Organism: Phycodurus eques (leafy seadragon) (Eukaryotes > Animals > Fishes > other Teleostei)
The steps and any description are KEGG's general ones. This genome's genes are matched to them by orthology.
Class: Genetic Information Processing > Replication and repair

## Interactions and regulation (reference wiring, genes placed by orthology)
  Key: -> activation, -| inhibition, => induced expression, =| repressed expression, --- binding, -+- dissociation, ..> indirect effect, -/- lost interaction, ... state change.
  atm phosphorylates 133417941 [BRCA1]
  133417941 [BRCA1] --- brip1; bard1; rbbp8; palb2; abraxas1
  133417941 [BRCA1] is linked to brca2 and sem1 (relation type not given)
  rbbp8 --- mre11a
  brip1 --- topbp1
  brca2 --- sem1
  palb2 --- brca2
  rad50 --- mre11a; rbbp8
  rad50 is linked to nbn (relation type not given)
  babam1 --- babam2; brcc3; abraxas1
  babam1 is linked to uimc1 (relation type not given)
  sycp3 -| brca2

## Genes
  133410046: polyribonucleotide nucleotidyltransferase 1, mitochondrial [K00962; EC 2.7.7.8]
  cdk1 (133409542): cyclin-dependent kinase 1 [K02087; EC 2.7.11.22, 2.7.11.23]
  cdk2 (133409207): cyclin-dependent kinase 2 [K02206; EC 2.7.11.22]
  mcm5 (133414731): DNA replication licensing factor MCM5 [K02209; EC 5.6.2.3]
  mcm7 (133407433): DNA replication licensing factor MCM7 [K02210; EC 5.6.2.3]
  mcm4 (133411827): DNA replication licensing factor MCM4 [K02212; EC 5.6.2.3]
  chek1 (133415819): serine/threonine-protein kinase Chk1 isoform X1 [K02216; EC 2.7.11.1]
  pold1 (133415234): DNA polymerase delta catalytic subunit [K02327; EC 2.7.7.7]
  pold2 (133399691): DNA polymerase delta subunit 2 [K02328]
  mcm2 (133408460): DNA replication licensing factor MCM2 isoform X1 [K02540; EC 5.6.2.3]
  mcm3 (133416914): DNA replication licensing factor MCM3 [K02541; EC 5.6.2.3]
  mcm6 (133411467): DNA replication licensing factor MCM6 [K02542; EC 5.6.2.3]
  rad1 (133414004): cell cycle checkpoint protein RAD1 [K02830; EC 3.1.11.2]
  ssbp1 (133397205): single-stranded DNA-binding protein, mitochondrial [K03111]
  top3b (133400450): DNA topoisomerase 3-beta-1 isoform X1 [K03165; EC 5.6.2.1]
  top3a (133415386): DNA topoisomerase 3-alpha isoform X1 [K03165; EC 5.6.2.1]
  pold3 (133411609): DNA polymerase delta subunit 3 isoform X1 [K03504]
  pold4 (133403510): DNA polymerase delta subunit 4 [K03505]
  tp53 (133397665): cellular tumor antigen p53 [K04451]
  133416941: cellular tumor antigen p53-like isoform X1 [K04451]
  rad51 (133417219): DNA repair protein RAD51 homolog 1 isoform X1 [K04482]
  atm (133404855): serine-protein kinase ATM isoform X1 [K04728; EC 2.7.11.1]
  atr (133412413): serine/threonine-protein kinase ATR [K06640; EC 2.7.11.1]
  chek2 (133399613): serine/threonine-protein kinase Chk2 isoform X1 [K06641; EC 2.7.11.1]
  rad17 (133400484): cell cycle checkpoint protein RAD17 isoform X1 [K06662]
  rpa1 (133405460): replication protein A 70 kDa DNA-binding subunit isoform X1 [K07466]
  133415606: replication protein A 70 kDa DNA-binding subunit-like [K07466]
  mlh1 (133409599): DNA mismatch repair protein Mlh1 isoform X1 [K08734]
  msh6 (133409409): DNA mismatch repair protein Msh6 isoform X1 [K08737]
  brca2 (133405608): breast cancer type 2 susceptibility protein isoform X1 [K08775]
  mus81 (133397632): crossover junction endonuclease MUS81 isoform X1 [K08991; EC 3.1.22.-]
  slx4 (133403547): LOW QUALITY PROTEIN: structure-specific endonuclease subunit SLX4 [K10484]
  ube2nb (133397341): ubiquitin-conjugating enzyme E2Nb [K10580; EC 2.3.2.23]
  ube2na (133403051): ubiquitin-conjugating enzyme E2Na [K10580; EC 2.3.2.23]
  herc2 (133405848): LOW QUALITY PROTEIN: E3 ubiquitin-protein ligase HERC2 [K10595; EC 2.3.2.26]
  133417941: LOW QUALITY PROTEIN: uncharacterized protein LOC133417941 [K10605; EC 2.3.2.27]
  rad18 (133408872): E3 ubiquitin-protein ligase RAD18 isoform X1 [K10627; EC 2.3.2.27]
  rnf8 (133416933): E3 ubiquitin-protein ligase rnf8 isoform X1 [K10667; EC 2.3.2.27]
  bard1 (133410571): BRCA1-associated RING domain protein 1 [K10683]
  133401708: ubiquitin-conjugating enzyme E2 variant 1-like [K10704]
  ube2v1 (133409323): ubiquitin-conjugating enzyme E2 variant 1 [K10704]
  ube2v2 (133411828): ubiquitin-conjugating enzyme E2 variant 2 [K10704]
  topbp1 (133396512): DNA topoisomerase 2-binding protein 1 isoform X1 [K10728]
  recql4 (133395951): ATP-dependent DNA helicase Q4 isoform X1 [K10730; EC 5.6.2.4]
  rpa2 (133401312): replication protein A 32 kDa subunit [K10739]
  rpa3 (133395942): replication protein A 14 kDa subunit isoform X1 [K10740]
  dna2 (133415379): LOW QUALITY PROTEIN: DNA replication ATP-dependent helicase/nuclease DNA2 [K10742; EC 5.6.2.3, 3.1.-.-]
  exo1 (133409875): exonuclease 1 [K10746; EC 3.1.-.-]
  lig1 (133412055): DNA ligase 1 isoform X1 [K10747; EC 6.5.1.1, 6.5.1.6, 6.5.1.7]
  mre11a (133404752): double-strand break repair protein MRE11 [K10865]
  rad50 (133416296): DNA repair protein RAD50 isoform X1 [K10866; EC 3.6.-.-]
  nbn (133401264): nibrin isoform X1 [K10867]
  rad51b (133416775): DNA repair protein RAD51 homolog 2 isoform X1 [K10869]
  rad51c (133406740): DNA repair protein RAD51 homolog 3 [K10870]
  rad51d (133415702): DNA repair protein RAD51 homolog 4 isoform X1 [K10871]
  rad52 (133402613): DNA repair protein RAD52 homolog [K10873]
  rad54l (133405937): DNA repair and recombination protein RAD54-like [K10875; EC 5.6.2.-]
  rad54b (133401825): DNA repair and recombination protein RAD54B isoform X1 [K10877; EC 5.6.2.-]
  xrcc2 (133396759): DNA repair protein XRCC2 isoform X1 [K10879]
  xrcc3 (133416698): DNA repair protein XRCC3 [K10880]
  sem1 (133395592): 26S proteasome complex subunit SEM1 [K10881]
  fancm (133413008): Fanconi anemia group M protein [K10896]
  palb2 (133404626): partner and localizer of BRCA2 isoform X1 [K10897]
  blm (133403311): recQ-like DNA helicase BLM isoform X1 [K10901; EC 5.6.2.4]
  recql5 (133415471): ATP-dependent DNA helicase Q5 [K10902; EC 5.6.2.4]
  hus1 (133396382): checkpoint protein HUS1 [K10903]
  atrip (133409074): ATR-interacting protein [K10905]
  rmi1 (133399871): recQ-mediated genome instability protein 1 isoform X1 [K10990]
  rad9a (133407476): cell cycle checkpoint control protein RAD9A isoform X1 [K10994; EC 3.1.11.2]
  rtel1 (133408245): regulator of telomere elongation helicase 1 isoform X1 [K11136; EC 5.6.2.3]
  pds5a (133403841): sister chromatid cohesion protein PDS5 [K11267]
  pds5b (133416134): sister chromatid cohesion protein PDS5 [K11267]
  133413550: histone H1-like isoform X1 [K11275]
  133413554: histone H1-like [K11275]
  133417706: histone H5 [K11275]
  brcc3 (133413408): lys-63-specific deubiquitinase [K11864; EC 3.4.19.-]
  babam2 (133412480): BRISC and BRCA1-A complex member 2 isoform X1 [K12173]
  slx1b (133397910): structure-specific endonuclease subunit SLX1 [K15078; EC 3.6.1.-]
  pif1 (133411757): ATP-dependent DNA helicase PIF1 isoform X1 [K15255; EC 5.6.2.3]
  gen1 (133417132): flap endonuclease GEN homolog 1 [K15338; EC 3.1.-.-]
  brip1 (133405020): Fanconi anemia group J protein isoform X1 [K15362; EC 5.6.2.3]
  rmi2 (133415007): recQ-mediated genome instability protein 2 [K15365]
  pias4a (133406401): E3 SUMO-protein ligase PIAS4-A isoform X1 [K16065; EC 2.3.2.27]
  sycp3 (133402894): synaptonemal complex protein 3 [K19528]
  rbbp8 (133396750): DNA endonuclease RBBP8 isoform X1 [K20773; EC 3.1.-.-]
  abraxas1 (133413473): BRCA1-A complex subunit Abraxas 1 isoform X1 [K20774]
  uimc1 (133415585): BRCA1-A complex subunit RAP80 [K20775]
  babam1 (133406658): BRISC and BRCA1-A complex member 1 isoform X1 [K20776]
  rnf168 (133405204): E3 ubiquitin-protein ligase rnf168 [K20779; EC 2.3.2.31]
  mdc1 (133401398): mediator of DNA damage checkpoint protein 1 isoform X1 [K20780]
  tp53bp1 (133395476): tumor suppressor p53-binding protein 1 [K20915]
  nsmce2 (133401229): E3 SUMO-protein ligase NSE2 [K22756; EC 2.3.2.-]
  fignl1 (133410124): LOW QUALITY PROTEIN: fidgetin-like protein 1 [K22766; EC 5.6.2.-]
  smc5 (133407169): structural maintenance of chromosomes protein 5 isoform X1 [K22803]
  smc6 (133415152): structural maintenance of chromosomes protein 6-like isoform X1 [K22804]
  spidr (133411279): DNA repair-scaffolding protein isoform X1 [K22806]
  nsmce1 (133403589): non-structural maintenance of chromosomes element 1 homolog isoform X1 [K22817; EC 2.3.2.27]
  ndnl2 (133404430): necdin-like 2 isoform X1 [K22823]
  nsmce4a (133407874): non-structural maintenance of chromosomes element 4 homolog A [K22825]
  zswim7 (133415657): zinc finger SWIM domain-containing protein 7 isoform X1 [K25770]
  swsap1 (133414798): ATPase SWSAP1 [K25771]
  slf1 (133400640): SMC5-SMC6 complex localization factor protein 1 isoform X1 [K26126]
  slf2 (133409958): SMC5-SMC6 complex localization factor protein 2 isoform X1 [K26127]
